A KEGG organism pathway
Organism: Balaenoptera musculus (blue whale) (Eukaryotes > Animals > Mammals > Artiodactyla)
Derived from the reference map by orthology, which does not show that the pathway is active here.

## Interactions and regulation (reference wiring, genes placed by orthology)
  118881047 [CD46]/118881084 [CD46]/118892282 [CD46] binds MSN.
  RIGI activates MAVS.
  MAVS activates TRAF3 and CHUK/IKBKB/IKBKG.
  TRAF3 activates the complex of IKBKE + TBK1.
  The complex of IKBKE + TBK1 activates IRF3 by phosphorylation.
  IRF3 induces expression of 118896746 [IFNA] group (118896746 [IFNA], 118896908 [IFNA], 118896929 [IFNA], 118896943 [IFNA], 118897134 [IFNA]) and IFNB1.
  CHUK/IKBKB/IKBKG activates NFKBIB/NFKBIA.
  IFIH1 activates MAVS.
  NFKB1/RELA induces expression of 118896746 [IFNA] group and IFNB1.
  TLR2/TLR4 activates MYD88.
  MYD88 activates IRAK1/IRAK4.
  IRAK1/IRAK4 activates TRAF6.
  TRAF6 activates the complex of MAP3K7 + TAB2.
  The complex of MAP3K7 + TAB2 activates CHUK/IKBKB/IKBKG by phosphorylation.
  The complex of MAP3K7 + TAB2 indirectly activates MAPK8/MAPK9/MAPK10.
  MAPK8/MAPK9/MAPK10 activates JUN/FOS.
  JUN/FOS induces expression of IL1A/IL1B, IL6 and IL12A/IL12B.
  TLR7/TLR9 activates MYD88.
  IRAK1/IRAK4 activates IRF7.
  IRF7 induces expression of 118896746 [IFNA] group and IFNB1.
  IFNB1 group (IFNB1, 118896746 [IFNA], 118896908 [IFNA], 118896929 [IFNA], 118896943 [IFNA], 118897134 [IFNA]) activates IFNAR1/IFNAR2.
  IFNAR1/IFNAR2 binds JAK1/TYK2.
  JAK1/TYK2 activates STAT1/STAT2 by phosphorylation.
  STAT1/STAT2 binds IRF9.
  IRF9 induces expression of OAS2/118879886 [OAS]/118879887 [OAS], ADAR, MX2/118894818 [MX] and EIF2AK2.
  RACK1/118901959 [RACK1] binds IFNAR1/IFNAR2 and STAT1/STAT2.
  TNFAIP3 inhibits TRAF6.
  NFKB1/RELA induces expression of IL1A/IL1B, IL6 and IL12A/IL12B.
  EIF2AK2 phosphorylates EIF2S1/118897237 [EIF2S1].
  FASLG activates FAS.
  FAS activates FADD.
  FADD activates CASP8.
  CASP8 activates CASP3/118889206 [CASP3] and BID.
  BID activates BAX and BAK1.
  RCHY1 inhibits TP53 by ubiquitination.
  TP73 induces expression of BBC3.
  TRADD activates FADD.
  BAD inhibits BCL2 and BCL2L1.
  BCL2 inhibits BAX and BAK1.
  118890770 [CYC] group (118890770 [CYC], 118892887 [CYC], 118894311 [CYC], 118898515 [CYC], 118901102 [CYC], 118902432 [CYC], 118903341 [CYC]) activates CASP9.
  CASP9 activates CASP3/118889206 [CASP3].
  APAF1 activates CASP9.
  CDKN1B inhibits the complex of CCND1 group (CCND1, CCND2, CCND3, CCNE2, CCNE1) + CDK4/CDK6/CDK2.
  IL2 activates IL2RA/IL2RB/IL2RG.
  IL2RA/IL2RB/IL2RG binds JAK1/JAK3.
  JAK1/JAK3 activates STAT3/STAT5B/118887530 [STAT5A] by phosphorylation.
  CD28 indirectly activates PIK3R1 group (PIK3R1, PIK3R2, PIK3CD, PIK3CA, PIK3CB, 118901944 [PIK3R1_2_3]).
  PIK3R1 group activates Phosphatidylinositol-3,4,5-trisphosphate.
  Phosphatidylinositol-3,4,5-trisphosphate activates AKT2/AKT1/AKT3.
  AKT2/AKT1/AKT3 inhibits GSK3B by phosphorylation.
  CBLB inhibits PIK3R1 group by ubiquitination.
  SLAMF1 inhibits and represses expression of IL12A/IL12B.
  118895655 [FCGR2B] inhibits and represses expression of IL12A/IL12B.

## Genes
  PIK3CD (118892181): phosphatidylinositol 4,5-bisphosphate 3-kinase catalytic subunit delta isoform isoform X1 [K00922; EC 2.7.1.153]
  PIK3CA (118894592): LOW QUALITY PROTEIN: phosphatidylinositol 4,5-bisphosphate 3-kinase catalytic subunit alpha isoform [K00922; EC 2.7.1.153]
  PIK3CB (118894671): phosphatidylinositol 4,5-bisphosphate 3-kinase catalytic subunit beta isoform isoform X1 [K00922; EC 2.7.1.153]
  APAF1 (118901894): apoptotic protease-activating factor 1 isoform X1 [K02084]
  CDK4 (118902505): cyclin-dependent kinase 4 [K02089; EC 2.7.11.22]
  CDK6 (118900613): cyclin-dependent kinase 6 isoform X1 [K02091; EC 2.7.11.22]
  BAD (118899830): bcl2-associated agonist of cell death [K02158]
  BAX (118884925): apoptosis regulator BAX isoform X1 [K02159]
  BCL2 (118880049): apoptosis regulator Bcl-2 isoform X1 [K02161]
  CASP3 (118887867): caspase-3 [K02187; EC 3.4.22.56]
  118889206: caspase-3-like isoform X1 [K02187; EC 3.4.22.56]
  CDK2 (118902675): cyclin-dependent kinase 2 isoform X1 [K02206; EC 2.7.11.22]
  FADD (118899681): FAS-associated death domain protein isoform X1 [K02373]
  NFKB1 (118895446): LOW QUALITY PROTEIN: nuclear factor NF-kappa-B p105 subunit [K02580]
  NFKBIB (118884721): NF-kappa-B inhibitor beta [K02581]
  PIK3R1 (118891709): phosphatidylinositol 3-kinase regulatory subunit alpha isoform X1 [K02649]
  PIK3R2 (118892996): phosphatidylinositol 3-kinase regulatory subunit beta isoform X1 [K02649]
  118901944: phosphatidylinositol 3-kinase regulatory subunit gamma [K02649]
  GSK3B (118894954): glycogen synthase kinase-3 beta isoform X1 [K03083; EC 2.7.11.26]
  CSNK2A1 (118880892): casein kinase II subunit alpha [K03097; EC 2.7.11.1]
  CSNK2A2 (118885266): casein kinase II subunit alpha' [K03097; EC 2.7.11.1]
  CSNK2B (118903298): casein kinase II subunit beta [K03115]
  TRADD (118885950): tumor necrosis factor receptor type 1-associated DEATH domain protein isoform X1 [K03171]
  TRAF3 (118890316): LOW QUALITY PROTEIN: TNF receptor-associated factor 3 [K03174]
  TRAF6 (118899213): TNF receptor-associated factor 6 isoform X1 [K03175; EC 2.3.2.27]
  EIF2S1 (118889787): translation initiation factor 2 subunit 1 [K03237]
  118897237: translation initiation factor 2 subunit 1 [K03237]
  EIF3H (118883498): eukaryotic translation initiation factor 3 subunit H [K03247]
  118891251: LOW QUALITY PROTEIN: heat shock cognate 71 kDa protein-like [K03283]
  HSPA6 (118895642): LOW QUALITY PROTEIN: heat shock 70 kDa protein 6 [K03283]
  118898091: LOW QUALITY PROTEIN: heat shock cognate 71 kDa protein-like [K03283]
  HSPA8 (118898917): heat shock cognate 71 kDa protein [K03283]
  118903173: heat shock 70 kDa protein 1B-like [K03283]
  118904170: heat shock 70 kDa protein 1B [K03283]
  118904171: heat shock 70 kDa protein 1B-like [K03283]
  HSPA1L (118904433): heat shock 70 kDa protein 1-like [K03283]
  118881047: membrane cofactor protein-like [K04007]
  118881084: membrane cofactor protein-like [K04007]
  118892282: membrane cofactor protein-like isoform X1 [K04007]
  FOS (118890999): proto-oncogene protein c-fos [K04379]
  IL1A (118905624): interleukin 1 alpha [K04383]
  FASLG (118906923): tumor necrosis factor ligand superfamily member 6 [K04389]
  FAS (118882330): tumor necrosis factor receptor superfamily member 6 isoform X1 [K04390]
  CASP8 (118897732): caspase-8 isoform X1 [K04398; EC 3.4.22.61]
  CASP9 (118881129): caspase-9 isoform X1 [K04399; EC 3.4.22.62]
  TAB2 (118905110): TGF-beta-activated kinase 1 and MAP3K7-binding protein 2 [K04404]
  MAP3K7 (118905068): mitogen-activated protein kinase kinase kinase 7 isoform X1 [K04427; EC 2.7.11.25]
  MAPK8 (118883114): mitogen-activated protein kinase 8 isoform X1 [K04440; EC 2.7.11.24]
  MAPK9 (118893249): LOW QUALITY PROTEIN: mitogen-activated protein kinase 9 [K04440; EC 2.7.11.24]
  MAPK10 (118896118): mitogen-activated protein kinase 10 isoform X1 [K04440; EC 2.7.11.24]
  JUN (118901549): transcription factor AP-1 [K04448]
  TP53 (118886638): cellular tumor antigen p53 [K04451]
  AKT2 (118884787): RAC-beta serine/threonine-protein kinase isoform X1 [K04456; EC 2.7.11.1]
  AKT1 (118890216): RAC-alpha serine/threonine-protein kinase isoform X1 [K04456; EC 2.7.11.1]
  AKT3 (118900614): RAC-gamma serine/threonine-protein kinase isoform X1 [K04456; EC 2.7.11.1]
  CHUK (118883002): inhibitor of nuclear factor kappa-B kinase subunit alpha isoform X1 [K04467; EC 2.7.11.10]
  CCND1 (118898958): G1/S-specific cyclin-D1 [K04503]
  IL1B (118906007): interleukin-1 beta [K04519]
  BCL2L1 (118881358): Bcl-2-like 1 (apoptosis regulator Bcl-X) [K04570]
  STAT3 (118887532): signal transducer and activator of transcription 3 isoform X1 [K04692]
  IRF9 (118889721): interferon regulatory factor 9 [K04693]
  BID (118901996): BH3-interacting domain death agonist isoform X1 [K04726]
  MYD88 (118904029): myeloid differentiation primary response protein MyD88 isoform X1 [K04729]
  IRAK1 (118888703): interleukin-1 receptor-associated kinase 1 isoform X1 [K04730; EC 2.7.11.1]
  IRAK4 (118902731): interleukin-1 receptor-associated kinase 4 isoform X1 [K04733; EC 2.7.11.1]
  NFKBIA (118891010): NF-kappa-B inhibitor alpha [K04734]
  RELA (118899660): transcription factor p65 isoform X1 [K04735]
  IL2RA (118890645): interleukin 2 receptor alpha [K05068]
  IL2RB (118902256): interleukin 2 receptor beta [K05069]
  IL2RG (118888758): interleukin 2 receptor gamma [K05070]
  IFNAR1 (118894360): interferon alpha/beta receptor 1 isoform X1 [K05130]
  IFNAR2 (118894162): interferon alpha/beta receptor 2 isoform X1 [K05131]
  TLR7 (118888620): toll-like receptor 7 [K05404]
  IL6 (118900814): interleukin-6 [K05405]
  IL12A (118894377): interleukin-12 subunit alpha [K05406]
  TBK1 (118902324): serine/threonine-protein kinase TBK1 [K05410; EC 2.7.11.10]
  IRF3 (118884995): interferon regulatory factor 3 isoform X1 [K05411]
  118896746: interferon alpha-1-like [K05414]
  118896908: interferon alpha-1-like [K05414]
  118896929: interferon alpha-1-like [K05414]
  118896943: interferon alpha-1-like [K05414]
  118897134: interferon alpha-1-like [K05414]
  IFNB1 (118897323): interferon beta [K05415]
  IL12B (118893547): interleukin-12 subunit beta [K05425]
  IL2 (118895628): interleukin 2 [K05429]
  MSN (118888498): moesin [K05763]
  CD3D (118899710): T-cell surface glycoprotein CD3 delta chain [K06450]
  CD3E (118899674): T-cell surface glycoprotein CD3 epsilon chain [K06451]
  CD3G (118899779): T-cell surface glycoprotein CD3 gamma chain [K06452]
  CD28 (118898231): CD28 antigen [K06470]
  SLAMF1 (118900766): signaling lymphocytic activation molecule family member 1 [K06536]
  CD209 (118892886): C-type lectin domain family 4 member L/M [K06563]
  CDKN1B (118902318): cyclin-dependent kinase inhibitor 1B [K06624]
  CCNE2 (118883460): G1/S-specific cyclin-E2 isoform X1 [K06626]
  CCNE1 (118884513): G1/S-specific cyclin-E1 [K06626]
  IKBKB (118887797): inhibitor of nuclear factor kappa-B kinase subunit beta isoform X1 [K07209; EC 2.7.11.10]
  IKBKG (118889045): NF-kappa-B essential modulator isoform X1 [K07210]
  IKBKE (118893413): inhibitor of nuclear factor kappa-B kinase subunit epsilon isoform X1 [K07211; EC 2.7.11.10]
  RAB9A (118888574): Ras-related protein Rab-9A [K07899]
  RAB9B (118888149): Ras-related protein Rab-9B [K07900]
  118890770: cytochrome c-like [K08738]
  118892887: cytochrome c [K08738]
  118894311: cytochrome c-like [K08738]
  118898515: cytochrome c 2 [K08738]
  118901102: cytochrome c [K08738]
  118902432: cytochrome c-like [K08738]
  118903341: cytochrome c-like [K08738]
  IRF7 (118898799): interferon regulatory factor 7 isoform X1 [K09447]
  BBC3 (118885834): Bcl-2-binding component 3 [K10132]
  RCHY1 (118895540): RING finger and CHY zinc finger domain-containing protein 1 isoform X1 [K10144; EC 2.3.2.27]
  TP73 (118883442): tumor protein p73 [K10148]
  CCND2 (118901914): G1/S-specific cyclin-D2 [K10151]
  CCND3 (118903037): G1/S-specific cyclin-D3 isoform X1 [K10152]
  TLR2 (118896009): toll-like receptor 2 [K10159]
  TLR4 (118897312): toll-like receptor 4 isoform X1 [K10160]
  TLR9 (118904028): toll-like receptor 9 [K10161]
  JAK1 (118895748): LOW QUALITY PROTEIN: tyrosine-protein kinase JAK1 [K11217; EC 2.7.10.2]
  JAK3 (118891748): LOW QUALITY PROTEIN: tyrosine-protein kinase JAK3 [K11218; EC 2.7.10.2]
  TYK2 (118892841): non-receptor tyrosine-protein kinase TYK2 isoform X1 [K11219; EC 2.7.10.2]
  STAT1 (118898022): signal transducer and activator of transcription 1-alpha/beta [K11220]
  STAT2 (118901552): signal transducer and activator of transcription 2 isoform X1 [K11221]
  118887530: signal transducer and activator of transcription 5A [K11223]
  STAT5B (118887531): signal transducer and activator of transcription 5B [K11224]
  TNFAIP3 (118905339): tumor necrosis factor alpha-induced protein 3 [K11859; EC 3.4.19.12]
  118895655: low affinity immunoglobulin gamma Fc receptor II-b [K12560]
  RIGI (118896522): LOW QUALITY PROTEIN: antiviral innate immune response receptor RIG-I [K12646; EC 5.6.2.6]
  IFIH1 (118898539): interferon-induced helicase C domain-containing protein 1 isoform X1 [K12647; EC 5.6.2.6]
  MAVS (118881552): mitochondrial antiviral-signaling protein isoform X1 [K12648]
  ADAR (118896082): double-stranded RNA-specific adenosine deaminase isoform X1 [K12968; EC 3.5.4.37]
  BAK1 (118904117): bcl-2 homologous antagonist/killer [K14021]
  OAS2 (118879885): 2'-5'-oligoadenylate synthase 2 isoform X1 [K14216; EC 2.7.7.84]
  118879886: 2'-5'-oligoadenylate synthase 1-like [K14216; EC 2.7.7.84]
  118879887: 2'-5'-oligoadenylate synthase 1-like [K14216; EC 2.7.7.84]
  RACK1 (118892391): receptor of activated protein C kinase 1 [K14753]
  118901959: LOW QUALITY PROTEIN: receptor of activated protein C kinase 1-like [K14753]
  118894818: interferon-induced GTP-binding protein Mx [K14754]
  MX2 (118894834): interferon-induced GTP-binding protein Mx [K14754]
  EIF2AK2 (118905730): interferon-induced, double-stranded RNA-activated protein kinase isoform X1 [K16195; EC 2.7.11.1]
  CBLB (118894212): E3 ubiquitin-protein ligase CBL-B isoform X1 [K22517; EC 2.3.2.27]

This pathway is Measles - Balaenoptera musculus (blue whale).
KEGG pathway bmus05162
Class: Human Diseases > Infectious disease: viral
